Lipid metabolism > phytosterol biosynthesis > phytosterol C4-demethylation complex > 3-beta hydroxysteroid dehydrogenase component CSD
Oryza brachyantha, MapMan bin assignment (PLAZA 5.0)

Identifier: 5.5.2.3
Parent bin: Lipid metabolism > phytosterol biosynthesis > phytosterol C4-demethylation complex

Genes assigned to this bin (3):
- LOC102699988 (3beta-hydroxysteroid-dehydrogenase/decarboxylase)
- LOC102711335 (3beta-hydroxysteroid-dehydrogenase/decarboxylase-like)
- OB03G29950
